CTP biosynthesis via de novo pathway in Marinobacter mobilis

Class: Pyrimidine metabolism. Proteins placed by automatic annotation (unreviewed entries).

Sub-pathway: UDP from UMP (UMPK route)
Step 1 of 1: UMP kinase (EC 2.7.4.22). Genes: pyrH (SAMN04487960_10624, A0A1H2YPZ5)
  UMP + ATP = UDP + ADP [RHEA:24400]

Sub-pathway: CTP from UDP
Step 2 of 2: CTP synthase (glutamine hydrolyzing) (EC 6.3.4.2). Genes: pyrG (SAMN04487960_10329, A0A1H2U862)
  UTP + L-glutamine + ATP + H2O = CTP + L-glutamate + ADP + phosphate + 2 H(+) [RHEA:26426]
  L-glutamine + H2O = L-glutamate + NH4(+) [RHEA:15889]
  UTP + NH4(+) + ATP = CTP + ADP + phosphate + 2 H(+) [RHEA:16597]
